Organism: Rattus norvegicus (translated from human by orthology)
Evidence: text mining, prediction, high-throughput screens or automatic expansion of pathway diagrams; not curated as such by hand

Text-mined or predicted regulation:
Csnk1d (Casein kinase I isoform delta) acts on [this gene product] [NetworKIN; PMID 17570479]
Cux1 induces transcription of [this gene product] [ExTRI; PMID 10545217, 12794834]
Nr3c1 induces transcription of [this gene product] [GEREDB; PMID 16887915, 19278840]
Sp3 induces transcription of [this gene product] [ExTRI, RegNetwork, TRED, DoRothEA confidence D; PMID 12837748, 18053089]
A0A0G2K2R3 induces transcription of [this gene product] [ExTRI; PMID 21087928]
A6HM54 induces transcription of [this gene product] [ExTRI; PMID 21897365]
Atf2 (Cyclic AMP-dependent transcription factor ATF-2) induces transcription of [this gene product] [ExTRI; PMID 1641004]
Cebpb (CCAAT/enhancer-binding protein beta) induces transcription of [this gene product] [ExTRI; PMID 24284203]
Nfya induces transcription of [this gene product] [ExTRI; PMID 22028617]
Pax3 induces transcription of [this gene product] [ExTRI; PMID 16787918]
Plagl1 induces transcription of [this gene product] [ExTRI; PMID 17559664]
Smad2 (SMAD family member 2) induces transcription of [this gene product] [ExTRI; PMID 16713975]
Ssrp1 (FACT complex subunit SSRP1) induces transcription of [this gene product] [ExTRI; PMID 19088080]
Tfap2a induces transcription of [this gene product] [ExTRI; PMID 15905358]
Tp53 (Cellular tumor antigen p53) induces transcription of [this gene product] [ExTRI; PMID 19351843]
Transcription factors without a cited paper, each regulates transcription of [this gene product]: A0A8I5ZMQ8, A6IHU9, Esr1, Foxp1, Gata2, Gata3, Hnf4a, Runx1, Tfap2c [PAZAR, DoRothEA confidence D]; A6IXY6, A6K7B1, Ep300, Fos, Fosl2, Jund [ENCODE-proximal]; A6KIC0, Cdx2, Kmt2a, Tgif2 [ReMap, DoRothEA confidence D]; Ets2 [RegNetwork, TRED, DoRothEA confidence D]; Foxa1 [ENCODE-proximal, PAZAR, DoRothEA confidence D]; Tal1 [ARACNe-GTEx, PAZAR, DoRothEA confidence D]
Transcription factors without a cited paper, each induces transcription of [this gene product]: Jun [TFactS, TRRD, DoRothEA confidence D]
Phosphorylation at Ser213 by Csnk1d [KEA; PMID 17570479]

Target: Tgfbr2
Identifier: P38438
Protein name: TGF-beta receptor type-2